Carbon fixation in photosynthetic organisms - Leifsonia sp. PS1209
KEGG pathway leif00710
Organism: Leifsonia sp. PS1209 (Prokaryotes > Bacteria > Actinomycetota > Leifsonia)
Projected from a reference pathway through KEGG orthologs, so not all of it need apply to this organism.
Only part of this genome's gene assignments is listed here.
Class: Metabolism > Energy metabolism

## Reductive pentose phosphate cycle (Calvin cycle) (module M00165, partly present)
Step 1: CO2 + D-Ribulose 1,5-bisphosphate => 3-Phospho-D-glycerate. Reaction R00024.
Step 2: 3-Phospho-D-glycerate => 3-Phospho-D-glyceroyl phosphate. Reaction R01512.
Step 3: 3-Phospho-D-glyceroyl phosphate => D-Glyceraldehyde 3-phosphate. D-Glyceraldehyde 3-phosphate + Orthophosphate + NAD+ <=> 3-Phospho-D-glyceroyl phosphate + NADH + H+ (R01061, EC 1.2.1.12). Catalysed by glyceraldehyde 3-phosphate dehydrogenase (phosphorylating): gap (HF024_03390), gap (HF024_10390).
Step 4: D-Glyceraldehyde 3-phosphate <=> Glycerone phosphate (R01015, EC 5.3.1.1). Catalysed by triosephosphate isomerase (TIM): HF024_10380.
Step 5: D-Glyceraldehyde 3-phosphate + Glycerone phosphate => D-Fructose 1,6-bisphosphate. D-Fructose 1,6-bisphosphate <=> Glycerone phosphate + D-Glyceraldehyde 3-phosphate (R01068, EC 4.1.2.13). Catalysed by fructose-bisphosphate aldolase, class II: fbaA (HF024_12505), HF024_14300.
Step 6: D-Fructose 1,6-bisphosphate => D-Fructose 6-phosphate. D-Fructose 1,6-bisphosphate + H2O <=> D-Fructose 6-phosphate + Orthophosphate (R00762, EC 3.1.3.11). Catalysed by fructose-1,6-bisphosphatase II: glpX (HF024_12500).
Step 7: D-Fructose 6-phosphate + D-Glyceraldehyde 3-phosphate <=> D-Erythrose 4-phosphate + D-Xylulose 5-phosphate (R01067, EC 2.2.1.1). Catalysed by transketolase: HF024_10340.
Step 8: D-Erythrose 4-phosphate + Glycerone phosphate => Sedoheptulose 1,7-bisphosphate. Sedoheptulose 1,7-bisphosphate <=> Glycerone phosphate + D-Erythrose 4-phosphate (R01829, EC 4.1.2.13). Catalysed by fructose-bisphosphate aldolase, class II: fbaA, HF024_14300.
Step 9: From the product of step 7: D-Erythrose 4-phosphate + D-Fructose 6-phosphate => Sedoheptulose 7-phosphate + D-Glyceraldehyde 3-phosphate. Sedoheptulose 7-phosphate + D-Glyceraldehyde 3-phosphate <=> D-Erythrose 4-phosphate + D-Fructose 6-phosphate (R08575, EC 2.2.1.2). Catalysed by transaldolase: tal (HF024_10345).
Step 10: From the product of step 8: Sedoheptulose 1,7-bisphosphate => Sedoheptulose 7-phosphate. Reaction R01845.
Step 11: Sedoheptulose 7-phosphate + D-Glyceraldehyde 3-phosphate <=> D-Ribose 5-phosphate + D-Xylulose 5-phosphate (R01641, EC 2.2.1.1). Catalysed by transketolase: HF024_10340.
Step 12: D-Ribose 5-phosphate <=> D-Ribulose 5-phosphate (R01056, EC 5.3.1.6). Catalysed by ribose 5-phosphate isomerase B: HF024_07190, HF024_08990.
Step 13: From the product of step 11: D-Xylulose 5-phosphate => D-Ribulose 5-phosphate. D-Ribulose 5-phosphate <=> D-Xylulose 5-phosphate (R01529, EC 5.1.3.1). Catalysed by ribulose-phosphate 3-epimerase: rpe (HF024_10725).
Step 14: D-Ribulose 5-phosphate => D-Ribulose 1,5-bisphosphate. Reaction R01523.

## Further reactions
* Oxaloacetate => (S)-Malate. (S)-Malate + NAD+ <=> Oxaloacetate + NADH + H+ (R00342, EC 1.1.1.37). Catalysed by malate dehydrogenase: HF024_16600.
